FAD biosynthesis in Mucilaginibacter gilvus

Class: Cofactor biosynthesis. Proteins placed by automatic annotation (unreviewed entries).

Sub-pathway: FAD from FMN
Step 1 of 1: FAD synthase (EC 2.7.7.2); riboflavin kinase (EC 2.7.1.26). Genes: EPL05_04370 (A0A444MSN0)
  FMN + ATP + H(+) = FAD + diphosphate [RHEA:17237]
  riboflavin + ATP = FMN + ADP + H(+) [RHEA:14357]
